# Vesicle trafficking > Golgi-ER retrograde trafficking > protein cargo receptor activities > cargo receptor (ERV-A)

Organism: Lonicera japonica
Source: MapMan bin assignment (PLAZA 5.0)

Genes assigned to this bin (4):
Lj4A106G63, Lj4C721G30, Lj5C240G6, Lj7A380G30

Identifier: 22.2.2.1
Parent bin: Vesicle trafficking > Golgi-ER retrograde trafficking > protein cargo receptor activities
